2666100.4 (emmamglass/ProbioticsAndWomensHealth): Peptidoglycan biosynthesis
Organism: Neisseria brasiliensis
6 reactions and 12 genes.
The model file names no subsystems; reactions are grouped by the subsystem or pathway that their identifiers have in BiGG, VMH, KEGG or MetaCyc, so a group may be only a fragment of its pathway.
The model names genes by KEGG entries, such as cari:FNU76_10650. These are probably homologs, not this organism's own genes.

reaction | equation | compartment | EC | gene rule | PMID
Undecaprenyl-diphosphate phosphohydrolase | Bactoprenyl diphosphate + H2O -> Phosphate + Undecaprenylphosphate + 2 H+ | cytosol | 3.6.1.27 | cari:FNU76_10650 or ads:FPL17_18670 or nbl:GJV52_05835 or nbl:GJV52_03015 | -
Udpmurac(Oyl-L-Ala-D-Gamma-Glu-L-Lys-D-Ala-D-Ala):Undecaprenyl-Phosphate Phospho-N-Acetylmuramoyl-Pentapeptide-Transferase | UDPMurAc(oyl-L-Ala-D-gamma-Glu-L-Lys-D-Ala-D-Ala) + Undecaprenylphosphate <-> MurAc(oyl-L-Ala-D-gamma-Glu-L-Lys-D-Ala-D-Ala)-diphospho- undecaprenol + UMP | cytosol | 2.7.8.13 | nbl:GJV52_03685 | -
Udp-N-Acetylmuramoyl-L-Alanyl-Gamma-D-Glutamyl-Meso-2,6-Diaminopimeloyl-D-Alanyl-D-Alanine:Undecaprenyl-Phosphate Phospho-N-Acetylmuramoyl-Pentapeptide-Transferase | Undecaprenylphosphate + UDP-N-acetylmuramoyl-L-alanyl-D-glutamyl-6-carboxy-L-lysyl-D-alanyl- D-alanine <-> Undecaprenyl-diphospho-N-acetylmuramoyl-L-alanyl-D-glutamyl-meso-2-6-diaminopimeloyl-D-alanyl-D-alanine + UMP | cytosol | 2.7.8.13 | nbl:GJV52_03685 | -
Udp-N-Acetyl-D-Glucosamine:Undecaprenyl-Diphospho-N-Acetylmuramoyl-L-Alanyl-Gamma-D-Glutamyl-Meso-2,6-Diaminopimeloyl-D-Alanyl-D-Alanine 4-Beta-N-Acetylglucosaminlytransferase | Undecaprenyl-diphospho-N-acetylmuramoyl-L-alanyl-D-glutamyl-meso-2-6-diaminopimeloyl-D-alanyl-D-alanine + UDP-N-acetylglucosamine <-> Undecaprenyl-diphospho-N-acetylmuramoyl--N-acetylglucosamine-L-ala-D-glu-meso-2-6-diaminopimeloyl-D-ala-D-ala + UDP | cytosol | 2.4.1.227 | lxy:O159_16300 or cfus:CYFUS_005601 or nbl:GJV52_03665 | -
Udp-N-Acetyl-D-Glucosamine:N-Acetyl-Alpha-D-Muramyl(Oyl-L-Ala-Gamma-D-Glu-L-Lys-D-Ala-D-Ala)-Diphosphoundecaprenol 4-Beta-N-Acetylglucosaminlytransferase | UDP-N-acetylglucosamine + MurAc(oyl-L-Ala-D-gamma-Glu-L-Lys-D-Ala-D-Ala)-diphospho- undecaprenol <-> Undecaprenyl-diphospho-N-acetylmuramoyl-(N-acetylglucosamine)-L-alanyl-gamma-D-glutamyl-L-lysyl-D-alanyl-D-alanine + UDP | cytosol | 2.4.1.227 | lxy:O159_16300 or cfus:CYFUS_005601 or nbl:GJV52_03665 | -
Udp-N-Acetylmuramoyl-L-Alanyl-D-Glutamyl-L-Lysine:Alanyl-D-Alanine Ligase (Adp-Forming) | UDP-N-acetylmuramoyl-L-alanyl-D-glutamyl-L-lysine + ATP + Ala-Ala <-> UDP-N-acetylmuramoyl-L-alanyl-D-glutamyl-L-lysyl-D-alanyl-D-alanine + ADP + Phosphate + H+ | cytosol | 6.3.2.10 | nbl:GJV52_03690 or hmo:HM1_1592 or net:Neut_0907 or halk:CUU95_12670 | -